Glycerolipid metabolism in Pelusios castaneus

Class: Lipid metabolism. Proteins placed by automatic annotation (unreviewed entries).

Member: diacylglycerol kinase (ATP) (EC 2.7.1.107). Genes: ENSPCEG00000005026.1 (A0A8C8RJS9), ENSPCEG00000006972.1 (A0A8C8RP82), ENSPCEG00000011937.1 (A0A8C8S3V9), ENSPCEG00000019640.1 (A0A8C8SS31)
  a 1,2-diacyl-sn-glycerol + ATP = a 1,2-diacyl-sn-glycero-3-phosphate + ADP + H(+) [RHEA:10272]
  1,2-di-(9Z-octadecenoyl)-sn-glycerol + ATP = 1,2-di-(9Z-octadecenoyl)-sn-glycero-3-phosphate + ADP + H(+) [RHEA:40327]
Member: diacylglycerol kinase (ATP) (EC 2.7.1.107); ceramide kinase (EC 2.7.1.138); acylglycerol kinase (EC 2.7.1.94). Genes: ENSPCEG00000003392.1 (A0A8C8RDW8)
  a 1,2-diacyl-sn-glycerol + ATP = a 1,2-diacyl-sn-glycero-3-phosphate + ADP + H(+) [RHEA:10272]
  1,2-di-(9Z-octadecenoyl)-sn-glycerol + ATP = 1,2-di-(9Z-octadecenoyl)-sn-glycero-3-phosphate + ADP + H(+) [RHEA:40327]
  an N-acylsphing-4-enine + ATP = an N-acylsphing-4-enine 1-phosphate + ADP + H(+) [RHEA:17929]
  a 2-acylglycerol + ATP = a 2-acyl-sn-glycerol 3-phosphate + ADP + H(+) [RHEA:39847]
  1-hexadecanoyl-sn-glycerol + ATP = 1-hexadecanoyl-sn-glycero-3-phosphate + ADP + H(+) [RHEA:43308]
  N-(hexanoyl)sphing-4-enine + ATP = N-hexanoylsphing-4-enine 1-phosphate + ADP + H(+) [RHEA:43312]
  2-(5Z,8Z,11Z,14Z-eicosatetraenoyl)-glycerol + ATP = 2-(5Z,8Z,11Z,14Z-eicosatetraenoyl)-sn-glycero-3-phosphate + ADP + H(+) [RHEA:43316]
  a 1-acyl-sn-glycerol + ATP = a 1-acyl-sn-glycero-3-phosphate + ADP + H(+) [RHEA:33747]
  1-(5Z,8Z,11Z,14Z-eicosatetraenoyl)-sn-glycerol + ATP = 1-(5Z,8Z,11Z,14Z-eicosatetraenoyl)-sn-glycero-3-phosphate + ADP + H(+) [RHEA:43328]
  1-(9Z-octadecenoyl)-sn-glycerol + ATP = 1-(9Z-octadecenoyl)-sn-glycero-3-phosphate + ADP + H(+) [RHEA:41079]
  a monoacylglycerol + ATP = a monoacyl-sn-glycero-3-phosphate + ADP + H(+) [RHEA:19293]
Member: diacylglycerol kinase (ATP) (EC 2.7.1.107). Genes: ENSPCEG00000003127.1 (A0A8C8RDF4)
  a 1,2-diacyl-sn-glycerol + ATP = a 1,2-diacyl-sn-glycero-3-phosphate + ADP + H(+) [RHEA:10272]
  1,2-di-(9Z-octadecenoyl)-sn-glycerol + ATP = 1,2-di-(9Z-octadecenoyl)-sn-glycero-3-phosphate + ADP + H(+) [RHEA:40327]
  1-octadecanoyl-2-(5Z,8Z,11Z,14Z-eicosatetraenoyl)-sn-glycerol + ATP = 1-octadecanoyl-2-(5Z,8Z,11Z,14Z-eicosatetraenoyl)-sn-glycero-3-phosphate + ADP + H(+) [RHEA:40323]
Member: diacylglycerol kinase (ATP) (EC 2.7.1.107). Genes: ENSPCEG00000013934.1 (A0A8C8SA03), ENSPCEG00000003015.1 (A0A8C8VFI4)
  a 1,2-diacyl-sn-glycerol + ATP = a 1,2-diacyl-sn-glycero-3-phosphate + ADP + H(+) [RHEA:10272]
  1,2-di-(9Z-octadecenoyl)-sn-glycerol + ATP = 1,2-di-(9Z-octadecenoyl)-sn-glycero-3-phosphate + ADP + H(+) [RHEA:40327]
  1-octadecanoyl-2-(5Z,8Z,11Z,14Z-eicosatetraenoyl)-sn-glycerol + ATP = 1-octadecanoyl-2-(5Z,8Z,11Z,14Z-eicosatetraenoyl)-sn-glycero-3-phosphate + ADP + H(+) [RHEA:40323]
  1,2-didecanoyl-sn-glycerol + ATP = 1,2-didecanoyl-sn-glycero-3-phosphate + ADP + H(+) [RHEA:43428]
Member: diacylglycerol kinase (ATP) (EC 2.7.1.107); alkylglycerol kinase (EC 2.7.1.93). Genes: ENSPCEG00000003972.1 (A0A8C8VFX3)
  a 1,2-diacyl-sn-glycerol + ATP = a 1,2-diacyl-sn-glycero-3-phosphate + ADP + H(+) [RHEA:10272]
  1,2-di-(9Z-octadecenoyl)-sn-glycerol + ATP = 1,2-di-(9Z-octadecenoyl)-sn-glycero-3-phosphate + ADP + H(+) [RHEA:40327]
  1-octadecanoyl-2-(5Z,8Z,11Z,14Z-eicosatetraenoyl)-sn-glycerol + ATP = 1-octadecanoyl-2-(5Z,8Z,11Z,14Z-eicosatetraenoyl)-sn-glycero-3-phosphate + ADP + H(+) [RHEA:40323]
  1,2-didecanoyl-sn-glycerol + ATP = 1,2-didecanoyl-sn-glycero-3-phosphate + ADP + H(+) [RHEA:43428]
  a 1-O-alkyl-sn-glycerol + ATP = a 1-O-alkyl-sn-glycero-3-phosphate + ADP + H(+) [RHEA:16937]
  1-O-hexadecyl-sn-glycerol + ATP = 1-O-hexadecyl-sn-glycero-3-phosphate + ADP + H(+) [RHEA:41672]
  1-O-alkyl-2-acyl-sn-glycerol + ATP = 1-O-alkyl-2-acyl-sn-glycero-3-phosphate + ADP + H(+) [RHEA:44072]
  1-O-hexadecyl-2-acetyl-sn-glycerol + ATP = 1-O-hexadecyl-2-acetyl-sn-glycero-3-phosphate + ADP + H(+) [RHEA:41676]
  1-O-hexadecyl-2-(5Z,8Z,11Z,14Z-eicosatetraenoyl)-sn-glycerol + ATP = 1-O-hexadecyl-2-(5Z,8Z,11Z,14Z-eicosatetraenoyl)-sn-glycero-3-phosphate + ADP + H(+) [RHEA:40403]
  1-hexadecanoyl-2-(9Z-octadecenoyl)-sn-glycerol + ATP = 1-hexadecanoyl-2-(9Z-octadecenoyl)-sn-glycero-3-phosphate + ADP + H(+) [RHEA:43416]
  1-O-hexadecyl-2-(9Z-octadecenoyl)-sn-glycerol + ATP = 1-O-hexadecyl-2-(9Z-octadecenoyl)-sn-glycero-3-phosphate + ADP + H(+) [RHEA:40407]
  1-hexadecanoyl-2-(5Z,8Z,11Z,14Z-eicosatetraenoyl)-sn-glycerol + ATP = 1-hexadecanoyl-2-(5Z,8Z,11Z,14Z-eicosatetraenoyl)-sn-glycero-3-phosphate + ADP + H(+) [RHEA:40335]
  1,2-di-(5Z,8Z,11Z,14Z)-eicosatetraenoyl-sn-glycerol + ATP = 1,2-di-(5Z,8Z,11Z,14Z)-eicosatetraenoyl-sn-glycero-3-phosphate + ADP + H(+) [RHEA:40351]
  1-eicosanoyl-2-(5Z,8Z,11Z,14Z)-eicosatetraenoyl-sn-glycerol + ATP = 1-eicosanoyl-2-(5Z,8Z,11Z,14Z)-eicosatetraenoyl-sn-glycero-3-phosphate + ADP + H(+) [RHEA:40331]
  1-octadecanoyl-2-(9Z-octadecenoyl)-sn-glycerol + ATP = 1-octadecanoyl-2-(9Z-octadecenoyl)-sn-glycero-3-phosphate + ADP + H(+) [RHEA:43424]
  1,2-ditetradecanoyl-sn-glycerol + ATP = 1,2-ditetradecanoyl-sn-glycero-3-phosphate + ADP + H(+) [RHEA:43444]
  1-octadecanoyl-2-(4Z,7Z,10Z,13Z,16Z,19Z-docosahexaenoyl)-sn-glycerol + ATP = 1-octadecanoyl-2-(4Z,7Z,10Z,13Z,16Z,19Z-docosahexaenoyl)-sn-glycero-3-phosphate + ADP + H(+) [RHEA:40359]
  1-(9Z-octadecenoyl)-2-hexadecanoyl-sn-glycerol + ATP = 1-(9Z)-octadecenoyl-2-hexadecanoyl-sn-glycero-3-phosphate + ADP + H(+) [RHEA:43420]
Member: diacylglycerol kinase (ATP) (EC 2.7.1.107); alkylglycerol kinase (EC 2.7.1.93). Genes: ENSPCEG00000003972.1 (A0A8C8VG30)
  a 1,2-diacyl-sn-glycerol + ATP = a 1,2-diacyl-sn-glycero-3-phosphate + ADP + H(+) [RHEA:10272]
  1,2-di-(9Z-octadecenoyl)-sn-glycerol + ATP = 1,2-di-(9Z-octadecenoyl)-sn-glycero-3-phosphate + ADP + H(+) [RHEA:40327]
  1-octadecanoyl-2-(5Z,8Z,11Z,14Z-eicosatetraenoyl)-sn-glycerol + ATP = 1-octadecanoyl-2-(5Z,8Z,11Z,14Z-eicosatetraenoyl)-sn-glycero-3-phosphate + ADP + H(+) [RHEA:40323]
  1,2-didecanoyl-sn-glycerol + ATP = 1,2-didecanoyl-sn-glycero-3-phosphate + ADP + H(+) [RHEA:43428]
  1-O-hexadecyl-2-acetyl-sn-glycerol + ATP = 1-O-hexadecyl-2-acetyl-sn-glycero-3-phosphate + ADP + H(+) [RHEA:41676]
  1-O-hexadecyl-sn-glycerol + ATP = 1-O-hexadecyl-sn-glycero-3-phosphate + ADP + H(+) [RHEA:41672]
  1-O-alkyl-2-acyl-sn-glycerol + ATP = 1-O-alkyl-2-acyl-sn-glycero-3-phosphate + ADP + H(+) [RHEA:44072]
  a 1-O-alkyl-sn-glycerol + ATP = a 1-O-alkyl-sn-glycero-3-phosphate + ADP + H(+) [RHEA:16937]
  1-O-hexadecyl-2-(9Z-octadecenoyl)-sn-glycerol + ATP = 1-O-hexadecyl-2-(9Z-octadecenoyl)-sn-glycero-3-phosphate + ADP + H(+) [RHEA:40407]
  1-O-hexadecyl-2-(5Z,8Z,11Z,14Z-eicosatetraenoyl)-sn-glycerol + ATP = 1-O-hexadecyl-2-(5Z,8Z,11Z,14Z-eicosatetraenoyl)-sn-glycero-3-phosphate + ADP + H(+) [RHEA:40403]
  1-hexadecanoyl-2-(9Z-octadecenoyl)-sn-glycerol + ATP = 1-hexadecanoyl-2-(9Z-octadecenoyl)-sn-glycero-3-phosphate + ADP + H(+) [RHEA:43416]
  1,2-di-(5Z,8Z,11Z,14Z)-eicosatetraenoyl-sn-glycerol + ATP = 1,2-di-(5Z,8Z,11Z,14Z)-eicosatetraenoyl-sn-glycero-3-phosphate + ADP + H(+) [RHEA:40351]
  1-eicosanoyl-2-(5Z,8Z,11Z,14Z)-eicosatetraenoyl-sn-glycerol + ATP = 1-eicosanoyl-2-(5Z,8Z,11Z,14Z)-eicosatetraenoyl-sn-glycero-3-phosphate + ADP + H(+) [RHEA:40331]
  1-hexadecanoyl-2-(5Z,8Z,11Z,14Z-eicosatetraenoyl)-sn-glycerol + ATP = 1-hexadecanoyl-2-(5Z,8Z,11Z,14Z-eicosatetraenoyl)-sn-glycero-3-phosphate + ADP + H(+) [RHEA:40335]
  1-(9Z-octadecenoyl)-2-hexadecanoyl-sn-glycerol + ATP = 1-(9Z)-octadecenoyl-2-hexadecanoyl-sn-glycero-3-phosphate + ADP + H(+) [RHEA:43420]
  1,2-ditetradecanoyl-sn-glycerol + ATP = 1,2-ditetradecanoyl-sn-glycero-3-phosphate + ADP + H(+) [RHEA:43444]
  1-octadecanoyl-2-(4Z,7Z,10Z,13Z,16Z,19Z-docosahexaenoyl)-sn-glycerol + ATP = 1-octadecanoyl-2-(4Z,7Z,10Z,13Z,16Z,19Z-docosahexaenoyl)-sn-glycero-3-phosphate + ADP + H(+) [RHEA:40359]
  1-octadecanoyl-2-(9Z-octadecenoyl)-sn-glycerol + ATP = 1-octadecanoyl-2-(9Z-octadecenoyl)-sn-glycero-3-phosphate + ADP + H(+) [RHEA:43424]
Member: diacylglycerol kinase (ATP) (EC 2.7.1.107). Genes: ENSPCEG00000002176.1 (A0A8C8VES0)
  a 1,2-diacyl-sn-glycerol + ATP = a 1,2-diacyl-sn-glycero-3-phosphate + ADP + H(+) [RHEA:10272]
  1,2-di-(9Z-octadecenoyl)-sn-glycerol + ATP = 1,2-di-(9Z-octadecenoyl)-sn-glycero-3-phosphate + ADP + H(+) [RHEA:40327]
  1-octadecanoyl-2-(9Z,12Z)-octadecadienoyl-sn-glycerol + ATP = 1-octadecanoyl-2-(9Z,12Z-octadecadienoyl)-sn-glycero-3-phosphate + ADP + H(+) [RHEA:40339]
  1-eicosanoyl-2-(5Z,8Z,11Z,14Z)-eicosatetraenoyl-sn-glycerol + ATP = 1-eicosanoyl-2-(5Z,8Z,11Z,14Z)-eicosatetraenoyl-sn-glycero-3-phosphate + ADP + H(+) [RHEA:40331]
  1-hexadecanoyl-2-(5Z,8Z,11Z,14Z-eicosatetraenoyl)-sn-glycerol + ATP = 1-hexadecanoyl-2-(5Z,8Z,11Z,14Z-eicosatetraenoyl)-sn-glycero-3-phosphate + ADP + H(+) [RHEA:40335]
  1,2-di-(5Z,8Z,11Z,14Z)-eicosatetraenoyl-sn-glycerol + ATP = 1,2-di-(5Z,8Z,11Z,14Z)-eicosatetraenoyl-sn-glycero-3-phosphate + ADP + H(+) [RHEA:40351]
  1,2-di-(9Z,12Z-octadecadienoyl)-sn-glycerol + ATP = 1,2-di-(9Z,12Z-octadecadienoyl)-sn-glycero-3-phosphate + ADP + H(+) [RHEA:40355]
Member: retinol O-fatty-acyltransferase (EC 2.3.1.76); diacylglycerol O-acyltransferase (EC 2.3.1.20). Genes: ENSPCEG00000004599.1 (A0A8C8RIH0)
  hexadecan-1-ol + hexadecanoyl-CoA = hexadecyl hexadecanoate + CoA [RHEA:38167]
  13-cis-retinol + hexadecanoyl-CoA = 13-cis-retinyl hexadecanoate + CoA [RHEA:55296]
  1,2-di-(9Z-octadecenoyl)-glycerol + (9Z)-octadecenoate + H(+) = 1,2,3-tri-(9Z-octadecenoyl)-glycerol + H2O [RHEA:38379]
  2-(9Z-octadecenoyl)-glycerol + hexadecanoyl-CoA = 1-hexadecanoyl-2-(9Z-octadecenoyl)-sn-glycerol + CoA [RHEA:38071]
  all-trans-retinol + an acyl-CoA = an all-trans-retinyl ester + CoA [RHEA:11488]
  1-O-(9Z-octadecenyl)-glycerol + (9Z)-octadecenoyl-CoA = 1-O-(9Z-octadecyl)-3-(9Z-octadecenoyl)-glycerol + CoA [RHEA:55340]
  hexadecane-1,2-diol + hexadecanoyl-CoA = 2-hydroxyhexadecyl hexadecanoate + CoA [RHEA:38171]
  an acyl-CoA + a 1,2-diacyl-sn-glycerol = a triacyl-sn-glycerol + CoA [RHEA:10868]
  all-trans-retinol + hexadecanoyl-CoA = all-trans-retinyl hexadecanoate + CoA [RHEA:38175]
  1,2-di-(9Z-octadecenoyl)-sn-glycerol + (9Z)-octadecenoyl-CoA = 1,2,3-tri-(9Z-octadecenoyl)-glycerol + CoA [RHEA:38219]
  1-O-(9Z-octadecyl)-3-(9Z-octadecenoyl)-glycerol + (9Z)-octadecenoyl-CoA = 1-O-(9Z-octadecenyl)-2,3-di-(9Z-octadecenoyl)glycerol + CoA [RHEA:55344]
  1-octadecanoyl-2-(5Z,8Z,11Z,14Z-eicosatetraenoyl)-sn-glycerol + (9Z)-octadecenoyl-CoA = 1-octadecanoyl-2-(5Z,8Z,11Z,14Z)-eicosatetraenoyl-3-(9Z)-octadecenoyl-sn-glycerol + CoA [RHEA:38307]
  hexadecane-1,2-diol + 2 hexadecanoyl-CoA = 1,2-O,O-dihexadecanoyl-1,2-hexadecanediol + 2 CoA [RHEA:38211]
  1,2-di-(9Z-octadecenoyl)-sn-glycerol + hexadecanoyl-CoA = 1,2-di-(9Z)-octadecenoyl-3-hexadecanoyl-sn-glycerol + CoA [RHEA:38163]
  2,3-di-(9Z)-octadecenoyl-sn-glycerol + (9Z)-octadecenoyl-CoA = 1,2,3-tri-(9Z-octadecenoyl)-glycerol + CoA [RHEA:38439]
  1,3-di-(9Z-octadecenoyl)-glycerol + (9Z)-octadecenoyl-CoA = 1,2,3-tri-(9Z-octadecenoyl)-glycerol + CoA [RHEA:38435]
  2-(9Z-octadecenoyl)-glycerol + (9Z)-octadecenoyl-CoA = 1,2-di-(9Z-octadecenoyl)-sn-glycerol + CoA [RHEA:37911]
  1-(9Z-octadecenoyl)-glycerol + (9Z)-octadecenoyl-CoA = 1,2-di-(9Z-octadecenoyl)-glycerol + CoA [RHEA:37915]
Member: diacylglycerol O-acyltransferase (EC 2.3.1.20); retinol O-fatty-acyltransferase (EC 2.3.1.76). Genes: ENSPCEG00000004599.1 (A0A8C8RIS3)
  1,3-di-(9Z-octadecenoyl)-glycerol + (9Z)-octadecenoyl-CoA = 1,2,3-tri-(9Z-octadecenoyl)-glycerol + CoA [RHEA:38435]
  2,3-di-(9Z)-octadecenoyl-sn-glycerol + (9Z)-octadecenoyl-CoA = 1,2,3-tri-(9Z-octadecenoyl)-glycerol + CoA [RHEA:38439]
  1,2-di-(9Z-octadecenoyl)-sn-glycerol + hexadecanoyl-CoA = 1,2-di-(9Z)-octadecenoyl-3-hexadecanoyl-sn-glycerol + CoA [RHEA:38163]
  all-trans-retinol + hexadecanoyl-CoA = all-trans-retinyl hexadecanoate + CoA [RHEA:38175]
  an acyl-CoA + a 1,2-diacyl-sn-glycerol = a triacyl-sn-glycerol + CoA [RHEA:10868]
  1-octadecanoyl-2-(5Z,8Z,11Z,14Z-eicosatetraenoyl)-sn-glycerol + (9Z)-octadecenoyl-CoA = 1-octadecanoyl-2-(5Z,8Z,11Z,14Z)-eicosatetraenoyl-3-(9Z)-octadecenoyl-sn-glycerol + CoA [RHEA:38307]
  1-O-(9Z-octadecyl)-3-(9Z-octadecenoyl)-glycerol + (9Z)-octadecenoyl-CoA = 1-O-(9Z-octadecenyl)-2,3-di-(9Z-octadecenoyl)glycerol + CoA [RHEA:55344]
  1-O-(9Z-octadecenyl)-glycerol + (9Z)-octadecenoyl-CoA = 1-O-(9Z-octadecyl)-3-(9Z-octadecenoyl)-glycerol + CoA [RHEA:55340]
  hexadecane-1,2-diol + 2 hexadecanoyl-CoA = 1,2-O,O-dihexadecanoyl-1,2-hexadecanediol + 2 CoA [RHEA:38211]
  all-trans-retinol + an acyl-CoA = an all-trans-retinyl ester + CoA [RHEA:11488]
  2-(9Z-octadecenoyl)-glycerol + hexadecanoyl-CoA = 1-hexadecanoyl-2-(9Z-octadecenoyl)-sn-glycerol + CoA [RHEA:38071]
  1,2-di-(9Z-octadecenoyl)-glycerol + (9Z)-octadecenoate + H(+) = 1,2,3-tri-(9Z-octadecenoyl)-glycerol + H2O [RHEA:38379]
  13-cis-retinol + hexadecanoyl-CoA = 13-cis-retinyl hexadecanoate + CoA [RHEA:55296]
  2-(9Z-octadecenoyl)-glycerol + (9Z)-octadecenoyl-CoA = 1,2-di-(9Z-octadecenoyl)-sn-glycerol + CoA [RHEA:37911]
  1-(9Z-octadecenoyl)-glycerol + (9Z)-octadecenoyl-CoA = 1,2-di-(9Z-octadecenoyl)-glycerol + CoA [RHEA:37915]
  hexadecan-1-ol + hexadecanoyl-CoA = hexadecyl hexadecanoate + CoA [RHEA:38167]
  hexadecane-1,2-diol + hexadecanoyl-CoA = 2-hydroxyhexadecyl hexadecanoate + CoA [RHEA:38171]
  1,2-di-(9Z-octadecenoyl)-sn-glycerol + (9Z)-octadecenoyl-CoA = 1,2,3-tri-(9Z-octadecenoyl)-glycerol + CoA [RHEA:38219]
Member: diacylglycerol kinase (ATP) (EC 2.7.1.107). Genes: ENSPCEG00000011937.1 (A0A8C8S2R6), ENSPCEG00000019640.1 (A0A8C8SVH3), ENSPCEG00000005026.1 (A0A8C8VGT5)
  1,2-di-(9Z-octadecenoyl)-sn-glycerol + ATP = 1,2-di-(9Z-octadecenoyl)-sn-glycero-3-phosphate + ADP + H(+) [RHEA:40327]
  a 1,2-diacyl-sn-glycerol + ATP = a 1,2-diacyl-sn-glycero-3-phosphate + ADP + H(+) [RHEA:10272]
Member: diacylglycerol kinase (ATP) (EC 2.7.1.107). Genes: ENSPCEG00000013934.1 (A0A8C8VM68)
  1,2-di-(9Z-octadecenoyl)-sn-glycerol + ATP = 1,2-di-(9Z-octadecenoyl)-sn-glycero-3-phosphate + ADP + H(+) [RHEA:40327]
  a 1,2-diacyl-sn-glycerol + ATP = a 1,2-diacyl-sn-glycero-3-phosphate + ADP + H(+) [RHEA:10272]
  1-octadecanoyl-2-(5Z,8Z,11Z,14Z-eicosatetraenoyl)-sn-glycerol + ATP = 1-octadecanoyl-2-(5Z,8Z,11Z,14Z-eicosatetraenoyl)-sn-glycero-3-phosphate + ADP + H(+) [RHEA:40323]
  1,2-didecanoyl-sn-glycerol + ATP = 1,2-didecanoyl-sn-glycero-3-phosphate + ADP + H(+) [RHEA:43428]
Member: diacylglycerol kinase (ATP) (EC 2.7.1.107); alkylglycerol kinase (EC 2.7.1.93). Genes: ENSPCEG00000003972.1 (A0A8C8RG05)
  1,2-di-(9Z-octadecenoyl)-sn-glycerol + ATP = 1,2-di-(9Z-octadecenoyl)-sn-glycero-3-phosphate + ADP + H(+) [RHEA:40327]
  a 1,2-diacyl-sn-glycerol + ATP = a 1,2-diacyl-sn-glycero-3-phosphate + ADP + H(+) [RHEA:10272]
  1-octadecanoyl-2-(5Z,8Z,11Z,14Z-eicosatetraenoyl)-sn-glycerol + ATP = 1-octadecanoyl-2-(5Z,8Z,11Z,14Z-eicosatetraenoyl)-sn-glycero-3-phosphate + ADP + H(+) [RHEA:40323]
  1,2-didecanoyl-sn-glycerol + ATP = 1,2-didecanoyl-sn-glycero-3-phosphate + ADP + H(+) [RHEA:43428]
  a 1-O-alkyl-sn-glycerol + ATP = a 1-O-alkyl-sn-glycero-3-phosphate + ADP + H(+) [RHEA:16937]
  1-O-hexadecyl-2-acetyl-sn-glycerol + ATP = 1-O-hexadecyl-2-acetyl-sn-glycero-3-phosphate + ADP + H(+) [RHEA:41676]
  1-O-hexadecyl-sn-glycerol + ATP = 1-O-hexadecyl-sn-glycero-3-phosphate + ADP + H(+) [RHEA:41672]
  1-O-alkyl-2-acyl-sn-glycerol + ATP = 1-O-alkyl-2-acyl-sn-glycero-3-phosphate + ADP + H(+) [RHEA:44072]
  1-O-hexadecyl-2-(9Z-octadecenoyl)-sn-glycerol + ATP = 1-O-hexadecyl-2-(9Z-octadecenoyl)-sn-glycero-3-phosphate + ADP + H(+) [RHEA:40407]
  1-O-hexadecyl-2-(5Z,8Z,11Z,14Z-eicosatetraenoyl)-sn-glycerol + ATP = 1-O-hexadecyl-2-(5Z,8Z,11Z,14Z-eicosatetraenoyl)-sn-glycero-3-phosphate + ADP + H(+) [RHEA:40403]
  1-hexadecanoyl-2-(9Z-octadecenoyl)-sn-glycerol + ATP = 1-hexadecanoyl-2-(9Z-octadecenoyl)-sn-glycero-3-phosphate + ADP + H(+) [RHEA:43416]
  1-hexadecanoyl-2-(5Z,8Z,11Z,14Z-eicosatetraenoyl)-sn-glycerol + ATP = 1-hexadecanoyl-2-(5Z,8Z,11Z,14Z-eicosatetraenoyl)-sn-glycero-3-phosphate + ADP + H(+) [RHEA:40335]
  1,2-di-(5Z,8Z,11Z,14Z)-eicosatetraenoyl-sn-glycerol + ATP = 1,2-di-(5Z,8Z,11Z,14Z)-eicosatetraenoyl-sn-glycero-3-phosphate + ADP + H(+) [RHEA:40351]
  1-eicosanoyl-2-(5Z,8Z,11Z,14Z)-eicosatetraenoyl-sn-glycerol + ATP = 1-eicosanoyl-2-(5Z,8Z,11Z,14Z)-eicosatetraenoyl-sn-glycero-3-phosphate + ADP + H(+) [RHEA:40331]
  1-octadecanoyl-2-(4Z,7Z,10Z,13Z,16Z,19Z-docosahexaenoyl)-sn-glycerol + ATP = 1-octadecanoyl-2-(4Z,7Z,10Z,13Z,16Z,19Z-docosahexaenoyl)-sn-glycero-3-phosphate + ADP + H(+) [RHEA:40359]
  1-octadecanoyl-2-(9Z-octadecenoyl)-sn-glycerol + ATP = 1-octadecanoyl-2-(9Z-octadecenoyl)-sn-glycero-3-phosphate + ADP + H(+) [RHEA:43424]
  1,2-ditetradecanoyl-sn-glycerol + ATP = 1,2-ditetradecanoyl-sn-glycero-3-phosphate + ADP + H(+) [RHEA:43444]
  1-(9Z-octadecenoyl)-2-hexadecanoyl-sn-glycerol + ATP = 1-(9Z)-octadecenoyl-2-hexadecanoyl-sn-glycero-3-phosphate + ADP + H(+) [RHEA:43420]
Member: diacylglycerol kinase (ATP) (EC 2.7.1.107); alkylglycerol kinase (EC 2.7.1.93). Genes: ENSPCEG00000003972.1 (A0A8C8RFY8)
  1,2-di-(9Z-octadecenoyl)-sn-glycerol + ATP = 1,2-di-(9Z-octadecenoyl)-sn-glycero-3-phosphate + ADP + H(+) [RHEA:40327]
  a 1,2-diacyl-sn-glycerol + ATP = a 1,2-diacyl-sn-glycero-3-phosphate + ADP + H(+) [RHEA:10272]
  1-octadecanoyl-2-(5Z,8Z,11Z,14Z-eicosatetraenoyl)-sn-glycerol + ATP = 1-octadecanoyl-2-(5Z,8Z,11Z,14Z-eicosatetraenoyl)-sn-glycero-3-phosphate + ADP + H(+) [RHEA:40323]
  1,2-didecanoyl-sn-glycerol + ATP = 1,2-didecanoyl-sn-glycero-3-phosphate + ADP + H(+) [RHEA:43428]
  1-O-hexadecyl-sn-glycerol + ATP = 1-O-hexadecyl-sn-glycero-3-phosphate + ADP + H(+) [RHEA:41672]
  1-O-hexadecyl-2-acetyl-sn-glycerol + ATP = 1-O-hexadecyl-2-acetyl-sn-glycero-3-phosphate + ADP + H(+) [RHEA:41676]
  a 1-O-alkyl-sn-glycerol + ATP = a 1-O-alkyl-sn-glycero-3-phosphate + ADP + H(+) [RHEA:16937]
  1-O-alkyl-2-acyl-sn-glycerol + ATP = 1-O-alkyl-2-acyl-sn-glycero-3-phosphate + ADP + H(+) [RHEA:44072]
  1-O-hexadecyl-2-(9Z-octadecenoyl)-sn-glycerol + ATP = 1-O-hexadecyl-2-(9Z-octadecenoyl)-sn-glycero-3-phosphate + ADP + H(+) [RHEA:40407]
  1-O-hexadecyl-2-(5Z,8Z,11Z,14Z-eicosatetraenoyl)-sn-glycerol + ATP = 1-O-hexadecyl-2-(5Z,8Z,11Z,14Z-eicosatetraenoyl)-sn-glycero-3-phosphate + ADP + H(+) [RHEA:40403]
  1-hexadecanoyl-2-(9Z-octadecenoyl)-sn-glycerol + ATP = 1-hexadecanoyl-2-(9Z-octadecenoyl)-sn-glycero-3-phosphate + ADP + H(+) [RHEA:43416]
  1,2-di-(5Z,8Z,11Z,14Z)-eicosatetraenoyl-sn-glycerol + ATP = 1,2-di-(5Z,8Z,11Z,14Z)-eicosatetraenoyl-sn-glycero-3-phosphate + ADP + H(+) [RHEA:40351]
  1-eicosanoyl-2-(5Z,8Z,11Z,14Z)-eicosatetraenoyl-sn-glycerol + ATP = 1-eicosanoyl-2-(5Z,8Z,11Z,14Z)-eicosatetraenoyl-sn-glycero-3-phosphate + ADP + H(+) [RHEA:40331]
  1-hexadecanoyl-2-(5Z,8Z,11Z,14Z-eicosatetraenoyl)-sn-glycerol + ATP = 1-hexadecanoyl-2-(5Z,8Z,11Z,14Z-eicosatetraenoyl)-sn-glycero-3-phosphate + ADP + H(+) [RHEA:40335]
  1-(9Z-octadecenoyl)-2-hexadecanoyl-sn-glycerol + ATP = 1-(9Z)-octadecenoyl-2-hexadecanoyl-sn-glycero-3-phosphate + ADP + H(+) [RHEA:43420]
  1,2-ditetradecanoyl-sn-glycerol + ATP = 1,2-ditetradecanoyl-sn-glycero-3-phosphate + ADP + H(+) [RHEA:43444]
  1-octadecanoyl-2-(9Z-octadecenoyl)-sn-glycerol + ATP = 1-octadecanoyl-2-(9Z-octadecenoyl)-sn-glycero-3-phosphate + ADP + H(+) [RHEA:43424]
  1-octadecanoyl-2-(4Z,7Z,10Z,13Z,16Z,19Z-docosahexaenoyl)-sn-glycerol + ATP = 1-octadecanoyl-2-(4Z,7Z,10Z,13Z,16Z,19Z-docosahexaenoyl)-sn-glycero-3-phosphate + ADP + H(+) [RHEA:40359]
Member: diacylglycerol kinase (ATP) (EC 2.7.1.107); alkylglycerol kinase (EC 2.7.1.93). Genes: ENSPCEG00000017033.1 (A0A8C8SL31)
  1,2-di-(9Z-octadecenoyl)-sn-glycerol + ATP = 1,2-di-(9Z-octadecenoyl)-sn-glycero-3-phosphate + ADP + H(+) [RHEA:40327]
  a 1,2-diacyl-sn-glycerol + ATP = a 1,2-diacyl-sn-glycero-3-phosphate + ADP + H(+) [RHEA:10272]
  1-octadecanoyl-2-(5Z,8Z,11Z,14Z-eicosatetraenoyl)-sn-glycerol + ATP = 1-octadecanoyl-2-(5Z,8Z,11Z,14Z-eicosatetraenoyl)-sn-glycero-3-phosphate + ADP + H(+) [RHEA:40323]
  1,2-didecanoyl-sn-glycerol + ATP = 1,2-didecanoyl-sn-glycero-3-phosphate + ADP + H(+) [RHEA:43428]
  1-O-alkyl-2-acyl-sn-glycerol + ATP = 1-O-alkyl-2-acyl-sn-glycero-3-phosphate + ADP + H(+) [RHEA:44072]
  a 1-O-alkyl-sn-glycerol + ATP = a 1-O-alkyl-sn-glycero-3-phosphate + ADP + H(+) [RHEA:16937]
  1-O-hexadecyl-sn-glycerol + ATP = 1-O-hexadecyl-sn-glycero-3-phosphate + ADP + H(+) [RHEA:41672]
  1-O-hexadecyl-2-acetyl-sn-glycerol + ATP = 1-O-hexadecyl-2-acetyl-sn-glycero-3-phosphate + ADP + H(+) [RHEA:41676]
  1-O-hexadecyl-2-(5Z,8Z,11Z,14Z-eicosatetraenoyl)-sn-glycerol + ATP = 1-O-hexadecyl-2-(5Z,8Z,11Z,14Z-eicosatetraenoyl)-sn-glycero-3-phosphate + ADP + H(+) [RHEA:40403]
  1-hexadecanoyl-2-(9Z-octadecenoyl)-sn-glycerol + ATP = 1-hexadecanoyl-2-(9Z-octadecenoyl)-sn-glycero-3-phosphate + ADP + H(+) [RHEA:43416]
  1-O-hexadecyl-2-(9Z-octadecenoyl)-sn-glycerol + ATP = 1-O-hexadecyl-2-(9Z-octadecenoyl)-sn-glycero-3-phosphate + ADP + H(+) [RHEA:40407]
  2-(9Z-octadecenoyl)-glycerol + ATP = 2-(9Z-octadecenoyl)-sn-glycero-3-phosphate + ADP + H(+) [RHEA:63328]
  1,2-dihexadecanoyl-sn-glycerol + ATP = 1,2-dihexadecanoyl-sn-glycero-3-phosphate + ADP + H(+) [RHEA:63324]
Member: diacylglycerol kinase (ATP) (EC 2.7.1.107); acylglycerol kinase (EC 2.7.1.94); ceramide kinase (EC 2.7.1.138). Genes: ENSPCEG00000003392.1 (A0A8C8RFM3)
  1,2-di-(9Z-octadecenoyl)-sn-glycerol + ATP = 1,2-di-(9Z-octadecenoyl)-sn-glycero-3-phosphate + ADP + H(+) [RHEA:40327]
  a 1,2-diacyl-sn-glycerol + ATP = a 1,2-diacyl-sn-glycero-3-phosphate + ADP + H(+) [RHEA:10272]
  1-(9Z-octadecenoyl)-sn-glycerol + ATP = 1-(9Z-octadecenoyl)-sn-glycero-3-phosphate + ADP + H(+) [RHEA:41079]
  a monoacylglycerol + ATP = a monoacyl-sn-glycero-3-phosphate + ADP + H(+) [RHEA:19293]
  a 2-acylglycerol + ATP = a 2-acyl-sn-glycerol 3-phosphate + ADP + H(+) [RHEA:39847]
  a 1-acyl-sn-glycerol + ATP = a 1-acyl-sn-glycero-3-phosphate + ADP + H(+) [RHEA:33747]
  1-(5Z,8Z,11Z,14Z-eicosatetraenoyl)-sn-glycerol + ATP = 1-(5Z,8Z,11Z,14Z-eicosatetraenoyl)-sn-glycero-3-phosphate + ADP + H(+) [RHEA:43328]
  an N-acylsphing-4-enine + ATP = an N-acylsphing-4-enine 1-phosphate + ADP + H(+) [RHEA:17929]
  1-hexadecanoyl-sn-glycerol + ATP = 1-hexadecanoyl-sn-glycero-3-phosphate + ADP + H(+) [RHEA:43308]
  N-(hexanoyl)sphing-4-enine + ATP = N-hexanoylsphing-4-enine 1-phosphate + ADP + H(+) [RHEA:43312]
  2-(5Z,8Z,11Z,14Z-eicosatetraenoyl)-glycerol + ATP = 2-(5Z,8Z,11Z,14Z-eicosatetraenoyl)-sn-glycero-3-phosphate + ADP + H(+) [RHEA:43316]
